# Multi-process regulation > phosphatidylinositol and inositol phosphate system > biosynthesis > inositol phosphate kinase activities

Organism: Coffea canephora
Source: MapMan bin assignment (PLAZA 5.0)

Multi-process regulation > phosphatidylinositol and inositol phosphate system > biosynthesis > inositol phosphate kinase activities > inositol pentakisphosphate kinase (IPK1) (2):
Cc10_g02550 Cc00_g02970

Multi-process regulation > phosphatidylinositol and inositol phosphate system > biosynthesis > inositol phosphate kinase activities > inositol polyphosphate multikinase (IPK2) (1):
- Cc04_g05610

Multi-process regulation > phosphatidylinositol and inositol phosphate system > biosynthesis > inositol phosphate kinase activities > inositol polyphosphate kinase (ITPK) (4):
Cc10_g07940, Cc02_g00180, Cc08_g03090, Cc02_g20150

Multi-process regulation > phosphatidylinositol and inositol phosphate system > biosynthesis > inositol phosphate kinase activities > inositol trisphosphate kinase (ITPK4) (1):
Cc03_g15960

Multi-process regulation > phosphatidylinositol and inositol phosphate system > biosynthesis > inositol phosphate kinase activities > bifunctional inositol pyrophosphate kinase and phosphatase (VIP) (1):
- Cc07_g02940

Identifier: 27.5.1.5
Parent bin: Multi-process regulation > phosphatidylinositol and inositol phosphate system > biosynthesis
Child terms with annotated genes: Multi-process regulation > phosphatidylinositol and inositol phosphate system > biosynthesis > inositol phosphate kinase activities > inositol pentakisphosphate kinase (IPK1) (2); Multi-process regulation > phosphatidylinositol and inositol phosphate system > biosynthesis > inositol phosphate kinase activities > inositol polyphosphate multikinase (IPK2) (1); Multi-process regulation > phosphatidylinositol and inositol phosphate system > biosynthesis > inositol phosphate kinase activities > inositol polyphosphate kinase (ITPK) (4); Multi-process regulation > phosphatidylinositol and inositol phosphate system > biosynthesis > inositol phosphate kinase activities > inositol trisphosphate kinase (ITPK4) (1); Multi-process regulation > phosphatidylinositol and inositol phosphate system > biosynthesis > inositol phosphate kinase activities > bifunctional inositol pyrophosphate kinase and phosphatase (VIP) (1)
